L-isoleucine biosynthesis in Xylaria multiplex

Class: Amino-acid biosynthesis. Proteins placed by automatic annotation (unreviewed entries).

Sub-pathway: 2-oxobutanoate from L-threonine
Step 1 of 1: threonine ammonia-lyase (EC 4.3.1.19). Genes: GQX73_g6092 (A0A7C8IQ84)
  L-threonine = 2-oxobutanoate + NH4(+) [RHEA:22108]

Sub-pathway: L-isoleucine from 2-oxobutanoate
Step 1 of 4: acetolactate synthase (EC 2.2.1.6). Genes: GQX73_g8593 (A0A7C8MMP1)
  2 pyruvate + H(+) = (2S)-2-acetolactate + CO2 [RHEA:25249]
Step 2 of 4: ketol-acid reductoisomerase (NADP(+)) (EC 1.1.1.86); ketol-acid reductoisomerase [NAD(P)(+)] (EC 1.1.1.383). Genes: GQX73_g3314 (A0A7C8MWP4)
  (2R)-2,3-dihydroxy-3-methylbutanoate + NADP(+) = (2S)-2-acetolactate + NADPH + H(+) [RHEA:22068]
  (2R,3R)-2,3-dihydroxy-3-methylpentanoate + NADP(+) = (S)-2-ethyl-2-hydroxy-3-oxobutanoate + NADPH + H(+) [RHEA:13493]
Step 3 of 4: dihydroxy-acid dehydratase (EC 4.2.1.9). Genes: GQX73_g314 (A0A7C8IZU9)
  (2R)-2,3-dihydroxy-3-methylbutanoate = 3-methyl-2-oxobutanoate + H2O [RHEA:24809]
  (2R,3R)-2,3-dihydroxy-3-methylpentanoate = (S)-3-methyl-2-oxopentanoate + H2O [RHEA:27694]
Step 3 of 4: dihydroxy-acid dehydratase (EC 4.2.1.9). Genes: GQX73_g1412 (A0A7C8N392)
  (2R,3R)-2,3-dihydroxy-3-methylpentanoate = (S)-3-methyl-2-oxopentanoate + H2O [RHEA:27694]
  (2R)-2,3-dihydroxy-3-methylbutanoate = 3-methyl-2-oxobutanoate + H2O [RHEA:24809]

Not placed at a step:
Other members. Genes: GQX73_g5081 (A0A7C8MY80)
